Regulation of IFNA/IFNB signaling

Organism: Xenopus tropicalis
Source: Reactome R-XTR-912694; GO: regulation of type I interferon-mediated signaling pathway (GO:0060338)

Inferred computationally, by protein orthology, from the curated human pathway; names of forms and residue numbers follow that pathway's proteins.

Part of: Interferon alpha/beta signaling

PMID: 16311601, 16710296, 10526574

Steps:

(1) UBP43 binds IFNAR2 and prevents JAK1 interaction
USP18 [cytosol] + ifnar2.2 [plasma membrane] => IFNAR2c:UBP43 [plasma membrane]
Where:
  IFNAR2c:UBP43 = complex of USP18, ifnar2.2
PMID: 16710296

Genes (2): ifnar2.2, usp18